Menaquinone biosynthesis in Paenibacillus curdlanolyticus YK9

Class: Quinol/quinone metabolism. Proteins placed by automatic annotation (unreviewed entries).

Sub-pathway: menaquinol from 1,4-dihydroxy-2-naphthoate
Step 2 of 2: demethylmenaquinone methyltransferase (EC 2.1.1.163). Genes: menG (PaecuDRAFT_3276, E0IC87)
  a 2-demethylmenaquinol + S-adenosyl-L-methionine = a menaquinol + S-adenosyl-L-homocysteine + H(+) [RHEA:42640]

Not placed at a step:
Member: futalosine hydrolase (EC 3.2.2.26). Genes: mqnB (PaecuDRAFT_1311, E0I6N9)
  futalosine + H2O = dehypoxanthine futalosine + hypoxanthine [RHEA:25904]
Member: aminodeoxyfutalosine synthase (EC 2.5.1.120). Genes: mqnE (PaecuDRAFT_4528, E0IFR8)
  3-[(1-carboxyvinyl)-oxy]benzoate + S-adenosyl-L-methionine + H2O = 6-amino-6-deoxyfutalosine + hydrogencarbonate + L-methionine + H(+) [RHEA:33075]
Member: cyclic dehypoxanthinyl futalosine synthase (EC 1.21.98.1). Genes: mqnC (PaecuDRAFT_2975, E0IBD6)
  dehypoxanthine futalosine + S-adenosyl-L-methionine = cyclic dehypoxanthinylfutalosinate + 5'-deoxyadenosine + L-methionine + H(+) [RHEA:33083]
Member: 5,8-dihydroxy-2-naphthoate synthase (EC 4.1.99.29). Genes: mqnD (PaecuDRAFT_1310, E0I6N8)
  cyclic dehypoxanthinylfutalosinate = 1,4-dihydroxy-6-naphthoate + dihydroxyacetone [RHEA:33087]
Member: chorismate dehydratase (EC 4.2.1.151). Genes: mqnA (PaecuDRAFT_3273, E0IC84)
  chorismate = 3-[(1-carboxyvinyl)-oxy]benzoate + H2O [RHEA:40051]
